Starch and sucrose metabolism in Bacteroides uniformis ERR2230139
Subsystem of AGORA2 Bacteroides uniformis ERR2230139, a genome-scale metabolic model of Bacteroides uniformis ERR2230139, version 2.01. It holds 22 reactions and 32 genes.

- glycogen, structure 2 (glycogenin-1,6-{7[1,4-Glc], 4[1,4-Glc]}) + 8 Water → 8 D-glucose + glycogen, structure 4 (glycogenin-1,6-{2[1,4-Glc], [1,4-Glc]}) in the periplasm. Alpha-Amylase, Extracellular (Glygn2 -> Glygn4), periplasmatic, no gene assigned.
- glycogen, structure 4 (glycogenin-1,6-{2[1,4-Glc], [1,4-Glc]}) + Water → D-glucose + glycogen, structure 5 (glycogenin-2[1,4-Glc]) in the periplasm. Oligo-1, 6-Glucosidase (Glygn4 -> Glygn5), Extracellular, periplasmatic, no gene assigned.
- glycogen, structure 5 (glycogenin-2[1,4-Glc]) + Water → Tyr-194 of apo-glycogenin protein (primer for glycogen synthesis) + Maltose in the periplasm. Glucoamylase, Extracellular (Glygn5 -> Malt), periplasmatic, no gene assigned.
- Amylopectin, 900 repeat units + 299 Water → 300 maltotriose in the periplasm. Amylopectin hydrolysis, periplasmatic, no gene assigned.
- cellobiose + Water → 2 D-glucose in the cytosol. 1,4-beta-D-Glucan glucohydrolase (EC 3.2.1.21), encoded by ERR2230139.contigs.RAST.CDS.2420 or ERR2230139.contigs.RAST.CDS.4057 or ERR2230139.contigs.RAST.CDS.2455 or ERR2230139.contigs.RAST.CDS.2315 or ERR2230139.contigs.RAST.CDS.2419 or ERR2230139.contigs.RAST.CDS.3218 or ERR2230139.contigs.RAST.CDS.3580 or ERR2230139.contigs.RAST.CDS.2251 or ERR2230139.contigs.RAST.CDS.1960 or ERR2230139.contigs.RAST.CDS.3579 or ERR2230139.contigs.RAST.CDS.2951 or ERR2230139.contigs.RAST.CDS.2952 or ERR2230139.contigs.RAST.CDS.2953 or ERR2230139.contigs.RAST.CDS.2415. MetaNetX MNXR6106.
- Water + alpha-Methyl-D-glucoside ⇌ D-glucose + methanol in the cytosol. beta-glucosidase (methyl-alpha-D-glucoside) (EC 3.2.1.21), encoded by ERR2230139.contigs.RAST.CDS.3218 or ERR2230139.contigs.RAST.CDS.2419 or ERR2230139.contigs.RAST.CDS.2251 or ERR2230139.contigs.RAST.CDS.3580 or ERR2230139.contigs.RAST.CDS.2420 or ERR2230139.contigs.RAST.CDS.4057 or ERR2230139.contigs.RAST.CDS.2315 or ERR2230139.contigs.RAST.CDS.2455 or ERR2230139.contigs.RAST.CDS.2415 or ERR2230139.contigs.RAST.CDS.2953 or ERR2230139.contigs.RAST.CDS.3579 or ERR2230139.contigs.RAST.CDS.2951 or ERR2230139.contigs.RAST.CDS.1960 or ERR2230139.contigs.RAST.CDS.2952. MetaNetX MNXR94312.
- Water + beta-Methylglucoside ⇌ D-glucose + methanol in the cytosol. beta-glucosidase (EC 3.2.1.21), encoded by ERR2230139.contigs.RAST.CDS.3580 or ERR2230139.contigs.RAST.CDS.2251 or ERR2230139.contigs.RAST.CDS.2419 or ERR2230139.contigs.RAST.CDS.3218 or ERR2230139.contigs.RAST.CDS.4057 or ERR2230139.contigs.RAST.CDS.2315 or ERR2230139.contigs.RAST.CDS.2455 or ERR2230139.contigs.RAST.CDS.2420 or ERR2230139.contigs.RAST.CDS.2953 or ERR2230139.contigs.RAST.CDS.2415 or ERR2230139.contigs.RAST.CDS.2952 or ERR2230139.contigs.RAST.CDS.1960 or ERR2230139.contigs.RAST.CDS.3579 or ERR2230139.contigs.RAST.CDS.2951. MetaNetX MNXR94313.
- Maltose + hydrogenphosphate ⇌ beta D-Glucose 1-phosphate + D-glucose in the cytosol. Maltose phosphorylase (EC 2.4.1.8), encoded by ERR2230139.contigs.RAST.CDS.1530 and ERR2230139.contigs.RAST.CDS.1530. MetaNetX MNXR93724.
- hydrogenphosphate + Trehalose ⇌ beta D-Glucose 1-phosphate + D-glucose in the cytosol. alpha,alpha-Trehalose:orthophosphate beta-D-glucosyltransferase (EC 2.4.1.64), encoded by ERR2230139.contigs.RAST.CDS.1530 and ERR2230139.contigs.RAST.CDS.1530. MetaNetX MNXR93767.
- Water + Sucrose 6-phosphate → D-Fructose + D-Glucose 6-phosphate in the cytosol. beta-fructofuranosidase (EC 3.2.1.26), encoded by ERR2230139.contigs.RAST.CDS.1570 or ERR2230139.contigs.RAST.CDS.1567 or ERR2230139.contigs.RAST.CDS.1569 or ERR2230139.contigs.RAST.CDS.3944. MetaNetX MNXR82862.
- D-Glucose 6-phosphate + UDPglucose → proton + alpha,alpha-Trehalose 6-phosphate + UDP in the cytosol. alpha,alpha-trehalose-phosphate synthase (UDP-forming) (EC 2.4.1.15), encoded by ERR2230139.contigs.RAST.CDS.1727. MetaNetX MNXR69996.
- Water + alpha,alpha-Trehalose 6-phosphate → hydrogenphosphate + Trehalose in the cytosol. trehalose-phosphatase (EC 3.1.3.12), encoded by ERR2230139.contigs.RAST.CDS.1727. MetaNetX MNXR5121.
- Water + Trehalose → 2 D-glucose in the cytosol. Alpha, Alpha-Trehalase (EC 3.2.1.28), encoded by (ERR2230139.contigs.RAST.CDS.3548 or ERR2230139.contigs.RAST.CDS.715) or ERR2230139.contigs.RAST.CDS.3548. KEGG R06103; MetaNetX MNXR95163.
- Glycogen + hydrogenphosphate → D-Glucose 1-phosphate in the cytosol. glycogen phosphorylase, encoded by ERR2230139.contigs.RAST.CDS.267. MetaNetX MNXR93939.
- Water + maltotriose → D-glucose + Maltose in the cytosol. Maltodextrin Glucosidase (Maltotriose) (EC 3.2.1.20), no gene assigned. MetaNetX MNXR101619.
- Maltose + maltotriose → D-glucose + Maltotetraose in the cytosol. Amylomaltase (maltotriose) (EC 2.4.1.25), encoded by ERR2230139.contigs.RAST.CDS.783. MetaNetX MNXR94163.
- Maltose + Maltotetraose → D-glucose + maltopentaose in the cytosol. Amylomaltase (maltotetraose) (EC 2.4.1.25), encoded by ERR2230139.contigs.RAST.CDS.783. MetaNetX MNXR94164.
- Maltose + maltopentaose → D-glucose + Maltohexaose in the cytosol. Amylomaltase (maltopentaose) (EC 2.4.1.25), encoded by ERR2230139.contigs.RAST.CDS.783. MetaNetX MNXR94165.
- Maltose + Maltohexaose → D-glucose + maltoheptaose in the cytosol. Amylomaltase (maltohexaose) (EC 2.4.1.25), encoded by ERR2230139.contigs.RAST.CDS.783. MetaNetX MNXR94166.
- Water + Maltose → 2 D-glucose in the cytosol. Alpha-Glucosidase (EC 3.2.1.20), encoded by ERR2230139.contigs.RAST.CDS.4036 or ERR2230139.contigs.RAST.CDS.2240 or ERR2230139.contigs.RAST.CDS.3416 or ERR2230139.contigs.RAST.CDS.4182 or ERR2230139.contigs.RAST.CDS.1964 or ERR2230139.contigs.RAST.CDS.906. KEGG R00028; MetaNetX MNXR101350.
- Acetyl-CoA + Maltose ⇌ Acetyl-maltose + Coenzyme A in the cytosol. maltose O-acetyltransferase (EC 2.3.1.79), encoded by ERR2230139.contigs.RAST.CDS.1916 or ERR2230139.contigs.RAST.CDS.2707. MetaNetX MNXR3392.
- 399 Water + pullulan (n=1200 repeat units, alpha-1,4 and alph-1,6 bounds) → 400 maltotriose in the periplasm. pullulane hydrolysis by alpha-1,6 pullulanase and alpha-amylase, periplasmatic, no gene assigned.